# Cobalamin transport and metabolism - Rhodococcus opacus PD630
KEGG pathway roa04980
Organism: Rhodococcus opacus PD630 (Prokaryotes > Bacteria > Actinomycetota > Rhodococcus)
Projected from a reference pathway through KEGG orthologs, so not all of it need apply to this organism.
Class: Organismal Systems > Digestive system

Interactions and regulation (reference wiring, genes placed by orthology):
Key: -> activation, -| inhibition, => induced expression, =| repressed expression, --- binding, -+- dissociation, ..> indirect effect, -/- lost interaction, ... state change.
Pd630_LPD05598 [MMAB] -> Cob(II)alamin (binding/association)
Cobamide coenzyme -> Pd630_LPD03979 [MUT]/Pd630_LPD03980 [MUT]
Cobamide coenzyme --- Pd630_LPD03981 [MMAA]
Pd630_LPD03981 [MMAA] --- Pd630_LPD03979 [MUT]/Pd630_LPD03980 [MUT]

Genes:
Pd630_LPD05598: Cob(I)yrinic acid a,c-diamide adenosyltransferase [K00798; EC 2.5.1.17]
Pd630_LPD03981: putative GTPase [K07588; EC 3.6.5.-]
Pd630_LPD03979: putative methylmalonyl-CoA mutase small subunit [K01847; EC 5.4.99.2]
Pd630_LPD03980: putative methylmalonyl-CoA mutase large subunit [K01847; EC 5.4.99.2]
Pd630_LPD04943: Methionine synthase [K00548; EC 2.1.1.13]
